A KEGG organism pathway
Organism: Streptococcus dysgalactiae subsp. equisimilis RE378 (Prokaryotes > Bacteria > Bacilli > Streptococcus)
The steps and any description are KEGG's general ones. This genome's genes are matched to them by orthology.

[Reactions]
- L-Alanine <=> D-Alanine (R00401, EC 5.1.1.1). Catalysed by alanine racemase: alr (GGS_1681).
- D-Alanine => D-Alanyl-D-alanine. ATP + 2 D-Alanine <=> ADP + Orthophosphate + D-Alanyl-D-alanine (R01150, EC 6.3.2.4). Catalysed by D-alanine-D-alanine ligase: ddl (GGS_1334).
- D-Alanine => O-D-Alanyl-poly(ribitol phosphate). ATP + D-Alanine + Poly(ribitol phosphate) <=> AMP + Diphosphate + O-D-Alanyl-poly(ribitol phosphate) (R02718, EC 6.1.1.13). Catalysed by D-alanine--poly(phosphoribitol) ligase subunit 1: dltA (GGS_1190).
- D-Glutamate => UDP-N-acetylmuramoyl-L-alanyl-D-glutamate. ATP + UDP-N-acetylmuramoyl-L-alanine + D-Glutamate <=> ADP + Orthophosphate + UDP-N-acetylmuramoyl-L-alanyl-D-glutamate (R02783, EC 6.3.2.9). Catalysed by UDP-N-acetylmuramoylalanine--D-glutamate ligase: murD (GGS_1377).
- L-Glutamate <=> D-Glutamate (R00260, EC 5.1.1.3). Catalysed by glutamate racemase: glr (GGS_0402).

Name of this pathway: D-Amino acid metabolism - Streptococcus dysgalactiae subsp. equisimilis RE378
KEGG pathway sda00470
Class: Metabolism > Metabolism of other amino acids
